Organism: Roseimaritima ulvae. Proteins placed by automatic annotation (unreviewed entries).

Sub-pathway: 1-deoxy-D-xylulose 5-phosphate from D-glyceraldehyde 3-phosphate and pyruvate
Step 1 of 1: 1-deoxy-D-xylulose-5-phosphate synthase (EC 2.2.1.7). Genes: dxs_1 (UC8_22610, A0A5B9QMS8)
  D-glyceraldehyde 3-phosphate + pyruvate + H(+) = 1-deoxy-D-xylulose 5-phosphate + CO2 [RHEA:12605]

Pathway: 1-deoxy-D-xylulose 5-phosphate biosynthesis (metabolic intermediate biosynthesis) in Roseimaritima ulvae.
